Haecon_GEMv08 (haecon-GEM), a genome-scale metabolic model of Haemonchus contortus: subsystems with one or two reactions

Fatty acid desaturation (odd-chain)
- H+ + heptadecanoyl-CoA + NADPH + O2 → (10Z)-heptadecenoyl-CoA + 2 H2O + NADP+ in the cytosol. MAR02288, encoded by V3C99_007524 or V3C99_007782.
- H+ + heptadecanoyl-CoA + NADPH + O2 → 9-heptadecenoyl-CoA + 2 H2O + NADP+ in the cytosol. MAR02289, encoded by V3C99_007524 or V3C99_007782.

Beta oxidation of odd-chain fatty acids (peroxisomal)
- 10 CoA + 10 FAD + 10 H2O + 10 NAD+ + tricosanoyl-CoA → 10 acetyl-CoA + 10 FADH2 + 10 H+ + 10 NADH + propanoyl-CoA in the peroxisome. MAR03056, no gene assigned. PMID 16756494.

Cholesterol biosynthesis 2
- 5alpha-cholesta-7,24-dien-3beta-ol + H+ + NADPH → lathosterol + NADP+ in the cytosol. lanosterol D24-reductase, encoded by V3C99_011012. PMID 7946524.
- H+ + NADPH + provitamin D3 → cholesterol + NADP+ in the cytosol. cholesterol:NADP+ delta7-oxidoreductase, encoded by V3C99_016670. PMID 15670717, 7946524, 9465114.

Alkaloids biosynthesis
- ecgonine ⇌ Pseudoecgonine in the endoplasmic reticulum. Ecgonine Isomerase, Endoplasmatic Reticulum, no gene assigned. PMID 8572717.
- ATP + CoA + H+ + Pseudoecgonine → AMP + PPi + Pseudoecgonyl Coenzyme A in the endoplasmic reticulum. Pseudoecgonine Coenzyme A Transferase, Endoplasmatic Reticulum, no gene assigned. PMID 8572717.

Vitamin C metabolism
- 2 H2O + NAD+ + D-glucurono-6,3-lactone → 3 H+ + NADH + D-glucarate in the mitochondria. D-Glucuronolactone:NAD+ Oxidoreductase, Mitochondrial, encoded by V3C99_012772 or V3C99_013685 or V3C99_013686. PMID 3779687.
- monodehydroascorbate → dehydroascorbic acid + H+ in the cytosol. MAR03265, no gene assigned. PMID 11160563.

Urea cycle
- 4-aminobutanal ⇌ 1-pyrroline + H2O in the cytosol. MAR02527, no gene assigned. PMID 10047787, 7040832.

Heme degradation
- bilirubin-monoglucuronoside + UDP-glucuronate → bilirubin-bisglucuronoside + UDP in the endoplasmic reticulum. Bilirubin Di-Glucuronide Production, encoded by V3C99_007540. PMID 6806320, 19880533.
- bilirubin + UDP-glucuronate ⇌ bilirubin-monoglucuronoside + UDP in the cytosol. UDP-Glucuronosyltransferase 1-10 Precursor, Cytosol, no gene assigned. PMID 21749716.

Vitamin B2 metabolism
- FAD + H2O → AMP + 2 H+ + FMN in the extracellular. FAD Diphosphatase, encoded by V3C99_015312.

Triacylglycerol synthesis
- acylglycerone-phosphate + H+ + NADPH → NADP+ + Lysophosphatidic Acid in the peroxisome. Acyl-DHAP Reductase, no gene assigned. PMID 23026158, 15376627.

Hippurate metabolism
- ATP + CoA + benzoate → AMP + PPi + Benzoyl Coenzyme A in the mitochondria. Benzoyl Coenzyme A Formation, no gene assigned. PMID 20849615, 23342949.
- glycine + Benzoyl Coenzyme A → CoA + H+ + hippurate in the mitochondria. Hippurate (Benzoylglycinate) Formation, no gene assigned. PMID 20849615, 23342949.

octane oxidation
- H2O + NAD+ + octanal → 2 H+ + NADH + octanoic acid in the cytosol. MAR20017, encoded by V3C99_016653.
- H2O + NAD+ + octanal → 2 H+ + NADH + octanoic acid in the endoplasmic reticulum. MAR20061, encoded by V3C99_016653.

Toluene degradation
- H2O + NADP+ + benzaldehyde → benzoate + 2 H+ + NADPH in the cytosol. MAR20038, encoded by V3C99_016653.
- H2O + NAD+ + benzaldehyde → benzoate + 2 H+ + NADH in the cytosol. MAR20039, encoded by V3C99_016653.

Insect hormone biosynthesis
- H2O + NAD+ + 2-trans,6-trans-farnesal → 2 H+ + NADH + (2E,6E)-farnesoate in the endoplasmic reticulum. MAR20064, encoded by V3C99_016653.
- 2-trans,6-trans-farnesal + H2O + NAD+ → 2 H+ + NADH + (2E,6E)-farnesoate in the cytosol. MAR20065, encoded by V3C99_016653.

Fatty acid degradation
- 4-oxoretinol + NAD+ → H+ + NADH + all-trans-4-oxoretinal in the cytosol. MAR20068, encoded by V3C99_015227.

Pentose Phosphate Pathway
- H2O + sedoheptulose-1,7-bisphosphate → Pi + sedoheptulose-7-phosphate in the cytosol. MAR20070, encoded by V3C99_017303 or V3C99_017304. PMID 6998788. https://doi.org/10.1007/BF02702726

Transport
- 5-hydroxyisourate [peroxisome] ⇌ 5-hydroxyisourate [cytosol]. MAR15005, no gene assigned.
- 5-Hydroxy-2-oxo-4-ureido-2,5-dihydro-1H-imidazole-5-carboxylate [peroxisome] ⇌ 5-Hydroxy-2-oxo-4-ureido-2,5-dihydro-1H-imidazole-5-carboxylate [cytosol]. MAR15006, no gene assigned.